Protoheme biosynthesis in Tsuneonella suprasediminis

Class: Porphyrin-containing compound metabolism. Proteins placed by automatic annotation (unreviewed entries).

Sub-pathway: protoheme from protoporphyrin-IX
Step 1 of 1: protoporphyrin ferrochelatase (EC 4.98.1.1); coproporphyrin ferrochelatase (EC 4.99.1.9). Genes: hemH (D6858_07270, A0A419R1F0)
  heme b + 2 H(+) = protoporphyrin IX + Fe(2+) [RHEA:22584]
  Fe-coproporphyrin III + 2 H(+) = coproporphyrin III + Fe(2+) [RHEA:49572]
